Path2Models BMID000000141621: Lysine biosynthesis
Organism: Pyrobaculum arsenaticum (strain DSM 13514 / JCM 11321)
13 reactions and 19 genes.
The model assigns no subsystems; reactions are grouped by the KEGG pathway of their KEGG reaction, so a group may be only a fragment of its pathway. Arrows are two-way because the pipeline did not curate directions.

- ATP + L-aspartate(1-) <-> 4-phosphonato-L-aspartic acid(2-) + ADP in the intracellular. ATP:L-aspartate 4-phosphotransferase (EC 2.7.2.4), encoded by PARS_RS04850 or MetaCyc_GHGQ_181_MONOMER or MetaCyc_GHGQ_969_MONOMER.
- H(+) + 4-phosphonato-L-aspartic acid(2-) + NADPH <-> L-aspartate 4-semialdehyde + NADP(+) + phosphate in the intracellular. L-Aspartate-4-semialdehyde:NADP+ oxidoreductase (phosphorylating) (EC 1.2.1.11), encoded by asd or MetaCyc_GHGQ_968_MONOMER.
- H(+) + NADH(2-) + L-aspartate 4-semialdehyde <-> L-homoserine zwitterion + NAD(+) in the intracellular. L-Homoserine:NAD+ oxidoreductase (EC 1.1.1.3), encoded by PARS_RS04800.
- H(+) + L-aspartate 4-semialdehyde + NADPH <-> L-homoserine zwitterion + NADP(+) in the intracellular. L-homoserine:NADP+ oxidoreductase (EC 1.1.1.3), encoded by PARS_RS04800 or MetaCyc_GHGQ_960_MONOMER.
- H(+) + LysW-gamma-L-alpha-aminoadipyl 6-phosphate + NADPH <-> 2 H(+) + LysW-gamma-L-alpha-aminoadipate 6-semialdehyde + NADP(+) + phosphate in the intracellular. LysW-gamma-L-alpha-aminoadipate 6-semialdehyde:NADP+ 6-oxidoreductase (phosphorylating) (EC 1.2.1.-), encoded by argC.
- H(+) + LysW-gamma-L-lysine + 2-oxoglutarate <-> LysW-gamma-L-alpha-aminoadipate 6-semialdehyde + L-glutamate in the intracellular. LysW-gamma-L-lysine:2-oxoglutarate 6-aminotransferase (EC 2.6.1.-), encoded by PARS_RS07075.
- 2-oxoglutarate + L-2-aminoadipate <-> 2-oxoadipate(2-) + L-glutamate in the intracellular. L-2-aminoadipate:2-oxoglutarate aminotransferase (EC 2.6.1.39), encoded by PARS_RS07720.
- pyruvate + L-aspartate 4-semialdehyde <-> H(+) + H2O + (4S)-4-hydroxy-2,3,4,5-tetrahydro-(2S)-dipicolinate in the intracellular. L-aspartate-4-semialdehyde hydro-lyase [adding pyruvate and cyclizing; (2S,4S)-4-hydroxy-2,3,4,5-tetrahydrodipicolinate-forming] (EC 4.3.3.-, 4.3.3.7), encoded by PARS_RS05015 or MetaCyc_GHGQ_1003_MONOMER or MetaCyc_GHGQ_1404_MONOMER.
- H(+) + LysW-gamma-L-lysine + H2O <-> alpha-Aminoadipate carrier protein LysW + L-lysinium(1+) in the intracellular. LysW-gamma-L-lysine carboxypeptidase, encoded by PARS_RS04375.
- alpha-Aminoadipate carrier protein LysW + L-2-aminoadipate + ATP <-> LysW-gamma-L-alpha-aminoadipate + ADP + phosphate in the intracellular. LysW:L-2-aminoadipate ligase (ADP-forming) (EC 6.3.2.-), encoded by lysX.
- H(+) + LysW-gamma-L-alpha-aminoadipate + ATP <-> LysW-gamma-L-alpha-aminoadipyl 6-phosphate + ADP in the intracellular. ATP:LysW-gamma-L-alpha-aminoadipate 6-phosphotransferase (EC 2.7.2.-), encoded by PARS_RS04895.
- succinate(2-) + (2S,6S)-2,6-diaminopimelic acid dizwitterion <-> N-(3-carboxylatopropionyl)-LL-2,6-diaminopimelate(2-) + H2O in the intracellular. N-Succinyl-LL-2,6-diaminoheptanedioate amidohydrolase (EC 3.5.1.18), encoded by PARS_RS07790 or MetaCyc_GHGQ_1564_MONOMER.
- H2O + but-1-ene-1,2,4-tricarboxylate <-> (2R)-homocitrate in the intracellular. 2-Hydroxybutane-1,2,4-tricarboxylate hydro-lyase (EC 4.2.1.114, 4.2.1.36, 4.2.1.79), encoded by acnA.

Genes: PARS_RS04850, MetaCyc_GHGQ_181_MONOMER, MetaCyc_GHGQ_969_MONOMER, asd, MetaCyc_GHGQ_968_MONOMER, PARS_RS04800, MetaCyc_GHGQ_960_MONOMER, PARS_RS04375, PARS_RS07075, argC, PARS_RS04895, lysX, PARS_RS05015, MetaCyc_GHGQ_1003_MONOMER, MetaCyc_GHGQ_1404_MONOMER, PARS_RS07790, MetaCyc_GHGQ_1564_MONOMER, PARS_RS07720, acnA